RNA biosynthesis > organelle machinery > RNA polymerase activities > plastid-encoded RNA polymerase (PEP) complex > essential co-factor components > component PAP5/TAC12
Lupinus albus, MapMan bin assignment (PLAZA 5.0)

Identifier: 15.6.1.2.2.5
Parent bin: RNA biosynthesis > organelle machinery > RNA polymerase activities > plastid-encoded RNA polymerase (PEP) complex > essential co-factor components

Genes assigned to this bin (1):
- Lalb_Chr18g0055171
